Neuroactive ligand signaling - Bubalus kerabau (carabao)
KEGG pathway bke04082
Organism: Bubalus kerabau (carabao) (Eukaryotes > Animals > Mammals > Artiodactyla)
Genes are placed on KEGG's reference pathway by orthology. The organism may not use every step.
Only part of this genome's gene assignments is listed here.
Class: Environmental Information Processing > Signaling molecules and interaction

[Interactions and regulation (reference wiring, genes placed by orthology)]
- L-Glutamate is linked to GRM5, GRM2 group (GRM2, GRM3, GRM4, GRM6, GRM8), GRIN3B group (GRIN3B, GRIN1, GRIN2A, GRIN2C, GRIN2D), GRIA1 group (GRIA1, GRIA2, GRIA3, GRIA4), GRIK1 group (GRIK1, GRIK2, GRIK3, GRIK4, GRIK5) and SLC1A1 group (SLC1A1, SLC1A2, SLC1A3, SLC1A6, SLC1A7) (relation type not given).
- GRM5 activates 129650163 [GNAQ].
- 129650163 [GNAQ] activates PLCB2 group (PLCB2, PLCB1, PLCB4, PLCB3).
- PLCB2 group is linked to PRKCA/PRKCB/PRKCG via Diacylglycerol.
- GRM2 group activates GNB5 group (GNB5, GNAI2, GNAI3, GNAI1, GNB1, GNG3, GNG4, GNG5, GNG7, GNG10, GNG11, GNGT2, GNG14, GNG12, 129637942 [GNG5], 129641443 [GNG10]).
- GNB5 group inhibits ADCY1 group (ADCY1, ADCY2, ADCY3, ADCY5, ADCY6, ADCY7, ADCY8, ADCY9, ADCY4, GABRR3, 129619966 [GABRR]).
- Calcium cation/Sodium cation is linked to GRIN3B group (relation type not given).
- Sodium cation is linked to GRIA1 group (relation type not given).
- ADCY2 group (ADCY1, ADCY2, ADCY3, ADCY5, ADCY6, ADCY7, ADCY8, ADCY9, ADCY4) is linked to PRKACA/PRKACB via 3',5'-Cyclic AMP.
- L-Adrenaline/L-Noradrenaline is linked to ADRA1D/ADRA1B/ADRA1A, ADRB1/ADRB2, ADRA2A/ADRA2B/ADRA2C and SLC6A2 (relation type not given).
- ADRA1D/ADRA1B/ADRA1A activates GNA11/129650163 [GNAQ].
- GNA11/129650163 [GNAQ] activates PLCB2 group.
- ADRA2A/ADRA2B/ADRA2C activates GNB5 group.
- GNB5 group inhibits ADCY2 group.
- L-Adrenaline/L-Noradrenaline is linked to SLC18A2/SLC18A1 (relation type not given).
- Sodium cation/Calcium cation is linked to GRIK1 group (relation type not given).
- L-Glutamate is linked to SLC17A8/SLC17A6 (relation type not given).
- Histamine is linked to HRH1, HRH2 and HRH3 (relation type not given).
- HRH3 activates GNB5 group.
- HRH1 activates GNA11/129650163 [GNAQ].
- Histamine is linked to SLC18A2/SLC18A1 (relation type not given).
- 4-Aminobutanoate is linked to GABBR1/GABBR2, GABRR3 group (GABRR3, GABRA5, GABRA6, GABRA3, GABRA1, GABRA2, GABRA4, GABRB3, GABRB2, GABRD, GABRE, GABRG3, GABRG2, GABRG1, GABRP, GABRQ, 129619966 [GABRR], 129657830 [GABRB]) and SLC6A11/SLC6A12/SLC6A13 (relation type not given).
- GABBR1/GABBR2 activates GNB5 group.
- Glycine is linked to GLRA1/GLRA3 and SLC6A5/SLC6A9/129625549 [SLC6A5_9] (relation type not given).
- Cl- is linked to GLRA1/GLRA3 (relation type not given).
- 4-Aminobutanoate is linked to SLC32A1 (relation type not given).
- ATP/ADP/UTP is linked to P2RY1/P2RY2/P2RY4 (relation type not given).
- P2RY1/P2RY2/P2RY4 activates GNA11/129650163 [GNAQ].
- Acetylcholine is linked to CHRM1/CHRM3/CHRM5, CHRM2/CHRM4 and CHRNA3 group (CHRNA3, CHRNA4, CHRNB2, CHRNB4, CHRNA6, 129633733 [CHRNA7]) (relation type not given).
- CHRM2/CHRM4 activates GNB5 group.
- CHRM1/CHRM3/CHRM5 activates GNA11/129650163 [GNAQ].
- Glycine is linked to SLC32A1 (relation type not given).
- ADP/UDP-glucose is linked to P2RY13/P2RY12 (relation type not given).
- P2RY13/P2RY12 activates GNB5 group.
- ATP is linked to P2RX2 group (P2RX2, P2RX3, P2RX4, P2RX5, P2RX6) (relation type not given).
- ATP is linked to ADORA1 (relation type not given).
- Adenosine is linked to ADORA2A/ADORA2B (relation type not given).
- ADORA2A/ADORA2B activates GNB5 group.
- Sodium cation/Calcium cation is linked to P2RX2 group (relation type not given).
- ACHE is linked to CHAT via Choline.
- Sodium cation/Calcium cation is linked to CHRNA3 group (relation type not given).
- POMC activates MC3R/MC4R.
- Dopamine is linked to DRD1, DRD5, DRD2/DRD3/DRD4 and SLC6A3 (relation type not given).
- DRD1 activates 129650163 [GNAQ].
- DRD2/DRD3/DRD4 activates GNB5 group.
- GNB5 group inhibits ADCY5.
- DRD5 activates GNAL.
- GNAL activates ADCY5.
- ADCY5 is linked to PRKACA/PRKACB via 3',5'-Cyclic AMP.
- Dopamine is linked to SLC18A2/SLC18A1 (relation type not given).
- AGRP inhibits MC3R/MC4R.
- POMC activates OPRD1/OPRK1/OPRM1.
- OPRD1/OPRK1/OPRM1 activates GNB5 group.
- PDYN activates OPRD1/OPRK1/OPRM1.
- TAC1 activates TACR1.
- TACR1 activates GNA11/129650163 [GNAQ].
- Serotonin is linked to HTR2A/HTR2C/HTR2B, HTR6/HTR7, HTR1E group (HTR1E, HTR1A, HTR1F, HTR1D, HTR1B, HTR5A, 129647761 [HTR5]), 129643801 [HTR3]/129643803 [HTR3] and SLC6A4 (relation type not given).
- HTR1E group activates GNB5 group.
- HTR2A/HTR2C/HTR2B activates GNA11/129650163 [GNAQ].
- Sodium cation is linked to 129643801 [HTR3]/129643803 [HTR3] (relation type not given).
- Serotonin is linked to SLC18A2/SLC18A1 (relation type not given).

[Genes]
- CHAT (129621747): choline O-acetyltransferase [K00623; EC 2.3.1.6]
- ACHE (129637501): acetylcholinesterase [K01049; EC 3.1.1.7]
- PRKCA (129648527): classical protein kinase C alpha type [K02677; EC 2.7.11.13]
- CHRM1 (129652406): muscarinic acetylcholine receptor M1 [K04129]
- CHRM2 (129658659): muscarinic acetylcholine receptor M2 [K04130]
- CHRM3 (129658142): muscarinic acetylcholine receptor M3 [K04131]
- CHRM4 (129628407): muscarinic acetylcholine receptor M4 [K04132]
- CHRM5 (129620558): muscarinic acetylcholine receptor M5 [K04133]
- ADRA1A (129651660): adrenergic receptor alpha-1A [K04135]
- ADRA1B (129637307): adrenergic receptor alpha-1B [K04136]
- ADRA1D (129625656): adrenergic receptor alpha-1D [K04137]
- ADRA2A (129636514): adrenergic receptor alpha-2A [K04138]
- ADRA2B (129622741): adrenergic receptor alpha-2B [K04139]
- ADRA2C (129658151): adrenergic receptor alpha-2C [K04140]
- ADRB1 (129636890): adrenergic receptor beta-1 [K04141]
- ADRB2 (129635180): adrenergic receptor beta-2 [K04142]
- DRD1 (129620827): dopamine receptor D1 [K04144]
- DRD2 (129628019): dopamine receptor D2 [K04145]
- DRD3 (129644839): dopamine receptor D3 [K04146]
- DRD4 (129653537): dopamine receptor D4 [K04147]
- HRH1 (129635435): histamine receptor H1 [K04149]
- HRH2 (129620387): histamine receptor H2 [K04150]
- HRH3 (129625014): histamine receptor H3 [K04151]
- HTR1E (129619986): 5-hydroxytryptamine receptor 1 [K04153]
- HTR1A (129633126): 5-hydroxytryptamine receptor 1 [K04153]
- HTR1F (129644776): 5-hydroxytryptamine receptor 1 [K04153]
- HTR1D (129647938): 5-hydroxytryptamine receptor 1 [K04153]
- HTR1B (129659972): 5-hydroxytryptamine receptor 1 [K04153]
- HTR2A (129624342): 5-hydroxytryptamine receptor 2 [K04157]
- HTR2C (129638528): 5-hydroxytryptamine receptor 2 [K04157]
- HTR2B (129646862): 5-hydroxytryptamine receptor 2 [K04157]
- 129647761: 5-hydroxytryptamine receptor 5 [K04161]
- HTR5A (129659698): 5-hydroxytryptamine receptor 5 [K04161]
- HTR6 (129647109): 5-hydroxytryptamine receptor 6 [K04162]
- HTR7 (129637036): 5-hydroxytryptamine receptor 7 [K04163]
- MC3R (129625030): melanocortin 3 receptor [K04201]
- MC4R (129635740): melanocortin 4 receptor [K04202]
- OPRD1 (129647907): delta-type opioid receptor [K04213]
- OPRK1 (129626677): kappa-type opioid receptor [K04214]
- OPRM1 (129620170): mu-type opioid receptor [K04215]
- TACR1 (129622820): tachykinin receptor 1 [K04222]
- ADORA1 (129652746): adenosine receptor A1 [K04265]
- ADORA2A (129629623): adenosine receptor A2a [K04266]
- ADORA2B (129649220): adenosine receptor A2b [K04267]
- P2RY2 (129629179): P2Y purinoceptor 2 [K04269]
- P2RY1 (129644016): P2Y purinoceptor 1 [K04270]
- P2RY4 (129640282): P2Y purinoceptor 4 [K04271]
- P2RY12 (129644027): P2Y purinoceptor 12 [K04298]
- PRKACA (129624783): protein kinase A [K04345; EC 2.7.11.11]
- PRKACB (129655220): protein kinase A [K04345; EC 2.7.11.11]
- GNG14 (129642002): guanine nucleotide-binding protein G(I)/G(S)/G(O) subunit gamma-12 [K04347]
- GNG12 (129655292): guanine nucleotide-binding protein G(I)/G(S)/G(O) subunit gamma-12 [K04347]
- GNB1 (129653142): guanine nucleotide-binding protein G(I)/G(S)/G(T) subunit beta-1 [K04536]
- GNB5 (129621459): guanine nucleotide-binding protein subunit beta-5 [K04539]
- GNG3 (129652418): guanine nucleotide-binding protein G(I)/G(S)/G(O) subunit gamma-3 [K04540]
- GNG4 (129657968): guanine nucleotide-binding protein G(I)/G(S)/G(O) subunit gamma-4 [K04541]
- 129637942: guanine nucleotide-binding protein G(I)/G(S)/G(O) subunit gamma-5 [K04542]
- GNG5 (129655215): guanine nucleotide-binding protein G(I)/G(S)/G(O) subunit gamma-5 [K04542]
- GNG7 (129628104): guanine nucleotide-binding protein G(I)/G(S)/G(O) subunit gamma-7 [K04543]
- 129641443: guanine nucleotide-binding protein G(I)/G(S)/G(O) subunit gamma-10 [K04545]
- GNG10 (129650646): guanine nucleotide-binding protein G(I)/G(S)/G(O) subunit gamma-10 [K04545]
- GNG11 (129658890): guanine nucleotide-binding protein G(I)/G(S)/G(O) subunit gamma-11 [K04546]
- GNGT2 (129651283): guanine nucleotide-binding protein G(I)/G(S)/G(O) subunit gamma-T2 [K04549]
- GRM5 (129652686): metabotropic glutamate receptor 5 [K04604]
- GRM2 (129635019): metabotropic glutamate receptor 2 [K04605]
- GRM3 (129658523): metabotropic glutamate receptor 3 [K04606]
- GRM4 (129646030): metabotropic glutamate receptor 4 [K04607]
- GRM6 (129659142): metabotropic glutamate receptor 6 [K04608]
- GRM8 (129659459): metabotropic glutamate receptor 8 [K04610]
- GABBR1 (129645665): gamma-aminobutyric acid type B receptor [K04615]
- GABBR2 (129650299): gamma-aminobutyric acid type B receptor [K04615]
- GNAI2 (129634986): guanine nucleotide-binding protein G(i) subunit alpha [K04630]
- GNAI3 (129655005): guanine nucleotide-binding protein G(i) subunit alpha [K04630]
- GNAI1 (129659070): guanine nucleotide-binding protein G(i) subunit alpha [K04630]
- GNAL (129635838): guanine nucleotide-binding protein G(olf) subunit alpha [K04633]
- 129650163: guanine nucleotide-binding protein G(q) subunit alpha [K04634]
- GNA11 (129627878): guanine nucleotide-binding protein subunit alpha-11 [K04635]
- CHRNA3 (129633684): nicotinic acetylcholine receptor alpha-3 [K04805]
- CHRNA4 (129625008): nicotinic acetylcholine receptor alpha-4 [K04806]
- CHRNA6 (129643932): nicotinic acetylcholine receptor alpha-6 [K04808]
- 129633733: nicotinic acetylcholine receptor alpha-7 [K04809]
- CHRNB2 (129654682): nicotinic acetylcholine receptor beta-2 [K04813]
- CHRNB4 (129633834): nicotinic acetylcholine receptor beta-4 [K04815]
- 129643801: 5-hydroxytryptamine receptor 3C-like [K04819]
- 129643803: 5-hydroxytryptamine receptor 3C-like [K04819]
- SLC6A2 (129631223): solute carrier family 6 (neurotransmitter transporter, noradrenalin) member 2 [K05035]
- SLC6A3 (129633111): solute carrier family 6 (neurotransmitter transporter, dopamine) member 3 [K05036]
- SLC6A4 (129649531): solute carrier family 6 (neurotransmitter transporter, serotonin) member 4 [K05037]
- 129625549: solute carrier family 6 (neurotransmitter transporter, glycine) member 5/9 [K05038]
- SLC6A5 (129654208): solute carrier family 6 (neurotransmitter transporter, glycine) member 5/9 [K05038]
- SLC6A9 (129655558): solute carrier family 6 (neurotransmitter transporter, glycine) member 5/9 [K05038]
- SLC6A11 (129635160): solute carrier family 6 (neurotransmitter transporter, GABA) member 11 [K05044]
- SLC6A12 (129641334): solute carrier family 6 (neurotransmitter transporter, betaine/GABA) member 12 [K05045]
- SLC6A13 (129641333): solute carrier family 6 (neurotransmitter transporter, GABA) member 13 [K05046]
- GABRA5 (129634082): gamma-aminobutyric acid receptor subunit alpha [K05175]
- GABRA6 (129637643): gamma-aminobutyric acid receptor subunit alpha [K05175]
- GABRA3 (129638838): gamma-aminobutyric acid receptor subunit alpha [K05175]
- GABRA1 (129642280): gamma-aminobutyric acid receptor subunit alpha [K05175]
- GABRA2 (129657073): gamma-aminobutyric acid receptor subunit alpha [K05175]
- GABRA4 (129657829): gamma-aminobutyric acid receptor subunit alpha [K05175]
- GABRB3 (129633798): gamma-aminobutyric acid receptor subunit beta [K05181]
- GABRB2 (129637618): gamma-aminobutyric acid receptor subunit beta [K05181]
- 129657830: gamma-aminobutyric acid receptor subunit beta [K05181]
- GABRD (129654019): gamma-aminobutyric acid receptor subunit delta [K05184]
- GABRE (129639631): gamma-aminobutyric acid receptor subunit epsilon [K05185]
- GABRG3 (129634445): gamma-aminobutyric acid receptor subunit gamma [K05186]
- GABRG2 (129637666): gamma-aminobutyric acid receptor subunit gamma [K05186]
- GABRG1 (129657827): gamma-aminobutyric acid receptor subunit gamma [K05186]
- GABRP (129632942): gamma-aminobutyric acid receptor subunit pi [K05189]
- 129619966: gamma-aminobutyric acid receptor subunit rho [K05190]
- GABRR3 (129644783): gamma-aminobutyric acid receptor subunit rho [K05190]
- GABRQ (129639427): gamma-aminobutyric acid receptor subunit theta [K05192]
- GLRA1 (129631018): glycine receptor alpha-1 [K05193]
- GLRA3 (129649819): glycine receptor alpha-3 [K05195]
- GRIA1 (129636187): glutamate receptor 1 [K05197]
- GRIA2 (129629496): glutamate receptor 2 [K05198]
- GRIA3 (129639599): glutamate receptor 3 [K05199]
- GRIA4 (129628037): glutamate receptor 4 [K05200]
- GRIK1 (129643340): glutamate receptor, ionotropic kainate 1 [K05201]
- GRIK2 (129619894): glutamate receptor, ionotropic kainate 2 [K05202]
- GRIK3 (129655680): glutamate receptor, ionotropic kainate 3 [K05203]
- GRIK4 (129628843): glutamate receptor, ionotropic kainate 4 [K05204]
- GRIK5 (129630927): glutamate receptor, ionotropic kainate 5 [K05205]
- GRIN1 (129623765): glutamate receptor ionotropic, NMDA 1 [K05208]
- GRIN2A (129637392): glutamate receptor ionotropic, NMDA 2A [K05209]
- GRIN2C (129648614): glutamate receptor ionotropic, NMDA 2C [K05211]
- GRIN2D (129630945): glutamate receptor ionotropic, NMDA 2D [K05212]
- GRIN3B (129629185): glutamate receptor ionotropic, NMDA 3B [K05214]
- P2RX2 (129629568): P2X purinoceptor 2 [K05216]
- P2RX3 (129628571): P2X purinoceptor 3 [K05217]
- P2RX4 (129630378): P2X purinoceptor 4 [K05218]
- P2RX5 (129649446): P2X purinoceptor 5 [K05219]
- P2RX6 (129629883): P2X purinoceptor 6 [K05221]
- POMC (129622509): proopiomelanocortin [K05228]
- AGRP (129630803): agouti related protein [K05231]
- TAC1 (129658925): tachykinin 1 [K05239]
- SLC1A1 (129650047): excitatory amino acid transporter 3 [K05612]
- SLC1A2 (129628344): solute carrier family 1 (glial high affinity glutamate transporter), member 2 [K05613]
- SLC1A3 (129633350): solute carrier family 1 (glial high affinity glutamate transporter), member 3 [K05614]
- SLC1A6 (129641962): solute carrier family 1 (high affinity glutamate/aspartate transporter), member 6 [K05617]
- SLC1A7 (129656244): solute carrier family 1 (glutamate transporter), member 7 [K05618]
- DRD5 (129657313): dopamine receptor D5 [K05840]
- PLCB2 (129621219): phosphatidylinositol phospholipase C, beta [K05858; EC 3.1.4.11]
- PLCB1 (129625261): phosphatidylinositol phospholipase C, beta [K05858; EC 3.1.4.11]
- PLCB4 (129625265): phosphatidylinositol phospholipase C, beta [K05858; EC 3.1.4.11]
- PLCB3 (129652380): phosphatidylinositol phospholipase C, beta [K05858; EC 3.1.4.11]
- ADCY1 (129659379): adenylate cyclase 1 [K08041; EC 4.6.1.1]
- ADCY2 (129633165): adenylate cyclase 2 [K08042; EC 4.6.1.1]
- ADCY3 (129623391): adenylate cyclase 3 [K08043; EC 4.6.1.1]
- ADCY4 (129621022): adenylate cyclase 4 [K08044; EC 4.6.1.1]
- ADCY5 (129643624): adenylate cyclase 5 [K08045; EC 4.6.1.1]
- ADCY6 (129653060): adenylate cyclase 6 [K08046; EC 4.6.1.1]
- ADCY7 (129632329): adenylate cyclase 7 [K08047; EC 4.6.1.1]
- ADCY8 (129626579): adenylate cyclase 8 [K08048; EC 4.6.1.1]
- ADCY9 (129638001): adenylate cyclase 9 [K08049; EC 4.6.1.1]
- SLC18A2 (129636959): MFS transporter, DHA1 family, solute carrier family 18 (vesicular amine transporter), member A1/2 [K08155]
- SLC18A1 (129650323): MFS transporter, DHA1 family, solute carrier family 18 (vesicular amine transporter), member A1/2 [K08155]
- P2RY13 (129644030): P2Y purinoceptor 13 [K08388]
- SLC17A8 (129649111): MFS transporter, ACS family, solute carrier family 17 (sodium-dependent inorganic phosphate cotransporter), member 6/7/8 [K12302]
- SLC17A6 (129652603): MFS transporter, ACS family, solute carrier family 17 (sodium-dependent inorganic phosphate cotransporter), member 6/7/8 [K12302]
- SLC5A7 (129622419): solute carrier family 5 (high affinity choline transporter), member 7 [K14387]
- SLC32A1 (129625087): solute carrier family 32 (vesicular inhibitory amino acid transporter) [K15015]
- PDYN (129624998): proenkephalin B (prodynorphin) [K15840]
- PRKCB (129637479): classical protein kinase C beta type [K19662; EC 2.7.11.13]
- PRKCG (129630740): classical protein kinase C gamma type [K19663; EC 2.7.11.13]
